# Ubiquinone and other terpenoid-quinone biosynthesis - Terriglobus albidus
KEGG pathway talb00130
Organism: Terriglobus albidus (Prokaryotes > Bacteria > Acidobacteriota > Terriglobus)
Derived from the reference map by orthology, which does not show that the pathway is active here.
Class: Metabolism > Metabolism of cofactors and vitamins

Ubiquinone (UQ), also called coenzyme Q, and plastoquinone (PQ) are electron carriers in oxidative phosphorylation and photosynthesis, respectively. The quinoid nucleus of ubiquinone is derived from the shikimate pathway; 4-hydroxybenzoate is directly formed from chorismate in bacteria, while it can be formed from either chorismate or tyrosine in yeast. The following biosynthesis of terpenoid moiety involves reactions of prenylation, decarboxylation, and three hydroxylations alternating with three methylations. The order of these reactions are somewhat different between bacteria and yeast. Phylloquinone (vitamin K1), menaquinone (vitamin K2), and tocopherol (vitamin E) are fat-soluble vitamins. Phylloquinone is a compound present in all photosynthetic plants serving as a cofactor for photosystem I-mediated electron transport. Menaquinone is an obligatory component of the electron-transfer pathway in bacteria.

## Menaquinone biosynthesis, futalosine pathway (module M00930, partly present)
1) Chorismate => 3-[(1-Carboxyvinyl)oxy]benzoate. Chorismate <=> 3-[(1-Carboxyvinyl)oxy]benzoate + H2O (R10666, EC 4.2.1.151). Catalysed by chorismate dehydratase: FTW19_11390.
2) 3-[(1-Carboxyvinyl)oxy]benzoate => 6-Amino-6-deoxyfutalosine. S-Adenosyl-L-methionine + 3-[(1-Carboxyvinyl)oxy]benzoate + H2O <=> 6-Amino-6-deoxyfutalosine + L-Methionine + HCO3- (R10667, EC 2.5.1.120). Catalysed by aminodeoxyfutalosine synthase: mqnE (FTW19_14115).
3) 6-Amino-6-deoxyfutalosine => Futalosine. 6-Amino-6-deoxyfutalosine + H2O <=> Futalosine + Ammonia (R10695, EC 3.5.4.40). Catalysed by aminodeoxyfutalosine deaminase: add (FTW19_06895).
4) Futalosine => Dehypoxanthine futalosine. Reaction R08587. No gene is listed for this step.
5) Dehypoxanthine futalosine => Cyclic dehypoxanthine futalosine. Dehypoxanthine futalosine + S-Adenosyl-L-methionine <=> Cyclic dehypoxanthine futalosine + 5'-Deoxyadenosine + L-Methionine (R08588, EC 1.21.98.1). Catalysed by cyclic dehypoxanthinyl futalosine synthase: mqnC (FTW19_07255).
6) Cyclic dehypoxanthine futalosine => 1,4-Dihydroxy-6-naphthoate. Cyclic dehypoxanthine futalosine <=> 1,4-Dihydroxy-6-naphthoate + Glycerone (R08589, EC 4.1.99.29). Catalysed by 5,8-dihydroxy-2-naphthoate synthase: FTW19_14030.

## Further reactions
* (1R,6R)-6-Hydroxy-2-succinylcyclohexa-2,4-diene-1-carboxylate => 2-Succinylbenzoate. 2-Succinylbenzoate + H2O <=> (1R,6R)-6-Hydroxy-2-succinylcyclohexa-2,4-diene-1-carboxylate (R04031, EC 4.2.1.113). Catalysed by o-succinylbenzoate synthase: menC (FTW19_18475).
* 4-Hydroxybenzoate + all-trans-Polyprenyl diphosphate => 4-Hydroxy-3-polyprenylbenzoate. all-trans-Polyprenyl diphosphate + 4-Hydroxybenzoate <=> 4-Hydroxy-3-polyprenylbenzoate + Diphosphate (R05000, EC 2.5.1.39). Catalysed by 4-hydroxybenzoate polyprenyltransferase: FTW19_19655.
* 2-Methoxy-6-all-trans-polyprenyl-1,4-benzoquinol => 5-Methoxy-2-methyl-3-(all-trans-polyprenyl)benzene-1,4-diol. S-Adenosyl-L-methionine + 2-Methoxy-6-all-trans-polyprenyl-1,4-benzoquinol <=> S-Adenosyl-L-homocysteine + 5-Methoxy-2-methyl-3-(all-trans-polyprenyl)benzene-1,4-diol (R09737, EC 2.1.1.201). Catalysed by demethylmenaquinone methyltransferase / 2-methoxy-6-polyprenyl-1,4-benzoquinol methylase: ubiE (FTW19_06350).
* Demethylmenaquinol => Menaquinol. Demethylmenaquinol + S-Adenosyl-L-methionine <=> Menaquinol + S-Adenosyl-L-homocysteine (R09736, EC 2.1.1.163). Catalysed by demethylmenaquinone methyltransferase / 2-methoxy-6-polyprenyl-1,4-benzoquinol methylase: ubiE.
* 4-Hydroxy-3-polyprenylbenzoate => 2-Polyprenylphenol. 2-Polyprenylphenol + CO2 <=> 4-Hydroxy-3-polyprenylbenzoate (R04985, EC 4.1.1.98). Catalysed by 4-hydroxy-3-polyprenylbenzoate decarboxylase: FTW19_16865; flavin prenyltransferase: FTW19_16855.
* Phylloquinone => Phylloquinol. Phylloquinone + NADH + H+ <=> Phylloquinol + NAD+ (R03816, EC 1.6.5.2). Catalysed by NAD(P)H dehydrogenase (quinone): FTW19_17400, FTW19_20905.
* Menaquinone => Menaquinol. Menaquinone + H+ + NADH <=> Menaquinol + NAD+ (R02964, EC 1.6.5.2). Catalysed by NAD(P)H dehydrogenase (quinone): FTW19_17400, FTW19_20905.
* 3-(4-Hydroxyphenyl)pyruvate => Homogentisate. 3-(4-Hydroxyphenyl)pyruvate + Oxygen <=> Homogentisate + CO2 (R02521, EC 1.13.11.27). Catalysed by 4-hydroxyphenylpyruvate dioxygenase: hppD (FTW19_05630).
* 2-Polyprenyl-6-methoxy-1,4-benzoquinone + S-Adenosyl-L-methionine <=> 2-Polyprenyl-3-methyl-6-methoxy-1,4-benzoquinone + S-Adenosyl-L-homocysteine (R08774). Catalysed by demethylmenaquinone methyltransferase / 2-methoxy-6-polyprenyl-1,4-benzoquinol methylase: ubiE.

## Compounds on the reference map, across all species
L-Tyrosine; 4-Hydroxybenzoate; p-Coumaroyl-CoA; Chorismate; Geranyl diphosphate; Geranylgeranyl diphosphate; Ubiquinol; trans-Cinnamate; Homogentisate; 4-Coumarate; Menaquinone; Isochorismate; 3-(4-Hydroxyphenyl)pyruvate; Phylloquinone; alpha-Tocopherol; gamma-Tocopherol; 2-Succinylbenzoate; 4-Hydroxybenzoyl-CoA; 2-Succinylbenzoyl-CoA; Phylloquinol; 1,4-Dihydroxy-2-naphthoate; (R)-3-(4-Hydroxyphenyl)lactate; 4-(beta-D-Glucosyloxy)benzoate; all-trans-Nonaprenyl diphosphate; Phytyl diphosphate; 2-Polyprenylphenol; (1R,6R)-6-Hydroxy-2-succinylcyclohexa-2,4-diene-1-carboxylate; Menaquinol; all-trans-Polyprenyl diphosphate; 4-Hydroxy-3-polyprenylbenzoate; Vitamin K1 epoxide; Spirodilactone; Geranylhydroquinone; 2-Phytyl-1,4-naphthoquinone; delta-Tocopherol; beta-Tocopherol; alpha-Tocotrienol; beta-Tocotrienol; gamma-Tocotrienol; delta-Tocotrienol; 1,4-Dihydroxy-2-naphthoyl-CoA; 2-Methyl-6-phytylquinol; 2,3-Dimethyl-5-phytylquinol; 2-Succinyl-5-enolpyruvyl-6-hydroxy-3-cyclohexene-1-carboxylate; Plastoquinol-9; Futalosine; Dehypoxanthine futalosine; Cyclic dehypoxanthine futalosine; 1,4-Dihydroxy-6-naphthoate; Shikonin; 2-Polyprenyl-6-hydroxyphenol; 2-Polyprenyl-6-methoxyphenol; 3,4-Dihydroxy-5-polyprenylbenzoate; 3-Methoxy-4-hydroxy-5-polyprenylbenzoate; 2-Methyl-6-solanyl-1,4-benzoquinol; Geranyl-hydroxybenzoate; 3''-Hydroxy-geranylhydroquinone; Deoxyshikonin; Dihydroechinofuran; Dihydroshikonofuran; Demethylmenaquinol; 2-Methoxy-6-all-trans-polyprenyl-1,4-benzoquinol; 5-Methoxy-2-methyl-3-(all-trans-polyprenyl)benzene-1,4-diol; 2,3-Epoxymenaquinone; 6-Geranylgeranyl-2-methylbenzene-1,4-diol; 6-Geranylgeranyl-2,3-dimethylbenzene-1,4-diol; 3-[(1-Carboxyvinyl)oxy]benzoate; 6-Amino-6-deoxyfutalosine; Demethylphylloquinol; 3-Demethylubiquinol; 2-Carboxy-1,4-naphthoquinone

## Related pathways
* Oxidative phosphorylation; Phenylalanine, tyrosine and tryptophan biosynthesis; Terpenoid backbone biosynthesis
